Sulfur metabolism in Fusobacterium hwasookii ChDC F206
Subsystem of 1307443.5 (emmamglass/Bacterial_Pathogens_GENRE_Database), a genome-scale metabolic model of Fusobacterium hwasookii ChDC F206. It holds 3 reactions and 5 genes.
The model file names no subsystems; reactions are grouped by the subsystem or pathway that their identifiers have in BiGG, VMH, KEGG or MetaCyc, so a group may be only a fragment of its pathway.
Identifiers like pdf:CD630DERM_13110 are KEGG genes, often of other species, which seem to stand in for this genome's matching genes.

reaction | equation | compartment | EC | gene rule | PMID
rxn33222_c: 3'-Phospho-5'-Adenylyl Sulfate 3'-Phosphohydrolase | 3-phosphoadenylylsulfate + H2O -> Phosphate + APS | cytosol | 3.1.3.7 | pdf:CD630DERM_13110 or fhw:RN87_07995 | -
rxn07204_c: alkanesulfonate, reduced-FMN:oxygen oxidoreductase | Alkanesulfonate + O2 + FMNH2 <-> RCHO + H2O + FMN + Sulfite | cytosol | 1.14.14.5 | ter:Tery_3252 or pam:PANA_1376 | -
rxn32796_c: Sulfite Reductase (Ferredoxin) | 6 H+ + Sulfite + 6 Reducedferredoxin <-> 3 H2O + H2S + 6 Oxidizedferredoxin | cytosol | 1.8.7.1 | fhw:RN87_08145 | -

Genes: pdf:CD630DERM_13110, fhw:RN87_07995, ter:Tery_3252, pam:PANA_1376, fhw:RN87_08145